urea cycle

Organism: Brassica oleracea var. capitata
Source: Boleracea_capitataCyc enzyme list, placed on PMN pathways by enzyme name (computationally predicted pathway/genome database)

Steps:
1. 2 ATP + hydrogen carbonate + ammonium => 2 ADP + phosphate + carbamoyl phosphate + 2 H+ (EC 6.3.4.16; RXN-13202)
   enzyme: ammonia-dependent carbamoyl-phosphate synthase, encoded by Bol030230, Bol022500, Bol028561, Bol023919
2. L-ornithine + carbamoyl phosphate <=> H+ + L-citrulline + phosphate (EC 2.1.3.3; ORNCARBAMTRANSFER-RXN)
   enzyme: ornithine carbamoyltransferase, encoded by Bol039329, Bol039897
   follows step 5
3. L-aspartate + L-citrulline + ATP => H+ + L-arginino-succinate + diphosphate + AMP (EC 6.3.4.5; ARGSUCCINSYN-RXN)
   enzyme: argininosuccinate synthase, encoded by Bol042193, Bol039469
4. L-arginino-succinate => L-arginine + fumarate (EC 4.3.2.1; ARGSUCCINLYA-RXN)
   enzyme: argininosuccinate lyase, encoded by Bol020333, Bol043618, Bol024687
5. H2O + L-arginine => urea + L-ornithine (EC 3.5.3.1; ARGINASE-RXN)
   enzyme: arginase, encoded by Bol025605

Genes (12): Bol030230, Bol022500, Bol028561, Bol023919, Bol039329, Bol039897, Bol042193, Bol039469, Bol020333, Bol043618, Bol024687, Bol025605

Identifier: PWY-4984
Synonyms: Krebs ornithine cycle; Krebs-Henseleit cycle
Pathway class: Nitrogen Compound Metabolism
Evidence in the reference record: computational

Summary (from the reference record of this pathway):
General background: L-arginine is an essential protein amino acid which is involved in a variety of vital cellular and developmental functions and is metabolized in several pathways, e.g. in the urea cycle (this pathway). Arginine contributes to the biosynthesis of polyamines (compare superpathway of polyamine biosynthesis), represents a storage and transport form of nitrogen and is a precursor for the formation of the signaling molecule nitric oxide (NO) (see citrulline-nitric oxide cycle) [PMID 13958361]. It has been shown that in plants arginine embodies the highest amount of free amino acid nitrogen which can reach up to 50% in developing seedlings [PMID 16666818]. In this cycle urea is formed from two amino groups stemming from arginine and ammonia. In comparison to ammonia urea is a rather nontoxic compound and may serve as storage compound for recyclable nitrogen. About the pathway: Most but not all enzymes involved in the urea cycle have been characterized in plants. While information about argininosuccinate synthase and carbamoyl phosphate synthase (ammonia) remains sparse the three residual enzymes, ornithine carbamoyltransferase, argininosuccinate lyase and arginase have been distinguished in Arabidopsis thaliana. The cDNA encoding for ornithine carbamoyltransferase (OTC) catalyzing the formation of citrulline has been identified from a T-DNA-tagged mutant [PMID 10561504] and the argininosuccinate lyase, the enzyme that reversibly converts argininosuccinate to arginine and fumarate has been partially purified from Arabidopsis [PMID 17651442]. The last step in the pathway the hydrolyzation of arginine to form ornithine under the liberation of urea is catalyzed by arginase. The enzymatic activity has bee confirmed by functional complementation of an arginase-deficient yeast mutant [PMID 7770544]. Arginase has been localized to mitochondria in soybean [PMID 10787060] which is also expected to be the case for other plants. Therefore arginine must enter the mitochondrion for further metabolization (e.g. arginase), and the resulting ornithine is exported from this organelle indicating the existence of amino acid transporters involved in the pathway. Recently mitochondrial transporters specific for arginine have been found and characterized in Arabidopsis supporting the current view of the pathway [PMID 16730327].
